Non-phosphorylated Entner-Doudoroff pathway in Rothia dentocariosa ATCC 17931

Genome GCF_000164695.2 (Actinomycetota); 2 of 11 orthologous groups present.

- Gdh, Glucose 1-dehydrogenase (COG1063; EC 1.1.1.47): HMPREF0733_RS04715 (WP_004006357.1, 354 aa), HMPREF0733_RS06170 (WP_013398512.1, 339 aa), HMPREF0733_RS09160 (WP_013399052.1, 360 aa), HMPREF0733_RS09810 (WP_041321802.1, 346 aa)
- Gad, Gluconate dehydratase (COG4948; EC 4.2.1.39): HMPREF0733_RS01970 (WP_013397711.1, 350 aa)
Not found in this genome: Gld (COG2303), Gnl (COG3386), GntK (COG3265), GntF (COG1070), CutA (COG1529), CutB (COG1319), CutC (COG2080), GckA (COG2379), GarK (COG1929)
